FMN biosynthesis in Janthinobacterium violaceinigrum

Class: Cofactor biosynthesis. Proteins placed by automatic annotation (unreviewed entries).

Sub-pathway: FMN from riboflavin (ATP route)
Step 1 of 1: riboflavin kinase (EC 2.7.1.26); FAD synthase (EC 2.7.7.2). Genes: GCN75_26535 (A0A6I1HN26)
  riboflavin + ATP = FMN + ADP + H(+) [RHEA:14357]
  FMN + ATP + H(+) = FAD + diphosphate [RHEA:17237]
